Protein biosynthesis > organelle machinery > mitochondrial ribosome > large ribosomal subunit proteome > component mtRPL7/L12
Cardamine hirsuta, MapMan bin assignment (PLAZA 5.0)

Identifier: 17.7.1.1.8
Parent bin: Protein biosynthesis > organelle machinery > mitochondrial ribosome > large ribosomal subunit proteome

Genes assigned to this bin (4):
CARHR063310 CARHR246050 CARHR244750 CARHR080540
